MapMan bin: Protein biosynthesis > ribosome biogenesis > rRNA biosynthesis > ITS2 rRNA removal > rRNA processing factor (APUM24)
Species: Aegilops tauschii
Database: MapMan bin assignment (PLAZA 5.0)
Identifier: 17.1.1.9.3
Parent bin: Protein biosynthesis > ribosome biogenesis > rRNA biosynthesis > ITS2 rRNA removal

Genes assigned to this bin (2):
- AET5Gv21135300
- AET6Gv20677900
